Organism: Asparagus officinalis
Source: MapMan bin assignment (PLAZA 5.0)

Biosynthesis (3):
evm.TU.AsparagusV1_07.688.V1.1, evm.TU.AsparagusV1_Unassigned.426.V1.1, evm.TU.AsparagusV1_02.1991.V1.1

Degradation (4):
evm.TU.AsparagusV1_Unassigned.1000.V1.1, evm.TU.AsparagusV1_07.3741.V1.1, evm.TU.AsparagusV1_01.3546.V1.1, evm.TU.AsparagusV1_08.3478.V1.1

S-transferase activities (36):
evm.TU.AsparagusV1_03.340.V1.1, evm.TU.AsparagusV1_07.829.V1.1, evm.TU.AsparagusV1_Unassigned.148.V1.1, evm.TU.AsparagusV1_05.414.V1.1, evm.TU.AsparagusV1_03.38.V1.1, evm.TU.AsparagusV1_09.233.V1.1, evm.TU.AsparagusV1_07.851.V1.1, evm.TU.AsparagusV1_10.233.V1.1, evm.TU.AsparagusV1_07.850.V1.1, evm.TU.AsparagusV1_05.431.V1.1, evm.TU.AsparagusV1_07.1222.V1.1, evm.TU.AsparagusV1_07.844.V1.1, evm.TU.AsparagusV1_10.584.V1.1, evm.TU.AsparagusV1_03.341.V1.1, evm.TU.AsparagusV1_07.849.V1.1, evm.TU.AsparagusV1_07.847.V1.1, evm.TU.AsparagusV1_07.3432.V1.1, evm.TU.AsparagusV1_01.1118.V1.1, evm.TU.AsparagusV1_07.2398.V1.1, evm.TU.AsparagusV1_04.950.V1.1, evm.TU.AsparagusV1_04.951.V1.1, evm.TU.AsparagusV1_04.2359.V1.1, evm.TU.AsparagusV1_08.964.V1.1, evm.TU.AsparagusV1_05.123.V1.1, evm.TU.AsparagusV1_07.1736.V1.1,
evm.TU.AsparagusV1_06.1883.V1.1, evm.TU.AsparagusV1_02.534.V1.1, evm.TU.AsparagusV1_09.422.V1.1, evm.TU.AsparagusV1_01.1115.V1.1, evm.TU.AsparagusV1_10.232.V1.1, evm.TU.AsparagusV1_Unassigned.147.V1.1, evm.TU.AsparagusV1_Unassigned.155.V1.1, evm.TU.AsparagusV1_04.1242.V1.1, evm.TU.AsparagusV1_08.963.V1.1, evm.TU.AsparagusV1_07.845.V1.1, evm.TU.AsparagusV1_05.438.V1.1

MapMan bin: Redox homeostasis > glutathione-based redox regulation
Identifier: 10.3
Parent bin: Redox homeostasis
Child terms with annotated genes: Redox homeostasis > glutathione-based redox regulation > glutathione biosynthesis (3); Redox homeostasis > glutathione-based redox regulation > glutathione degradation (4); Redox homeostasis > glutathione-based redox regulation > glutathione S-transferase activities (36)
